Organism: Arabidopsis thaliana
Source: MapMan bin assignment (MapMan store resource 532)

Subgroup 1 (1):
- NMT1 (myristoyl-CoA:protein N-myristoyltransferase)

MapMan bin: Protein modification > lipidation > N-terminal myristoylation
Identifier: 18.3.1
Parent bin: Protein modification > lipidation
Child terms with annotated genes: Protein modification > lipidation > N-terminal myristoylation > N-myristoyltransferase (1)
